4 hydroxyphenylacetate catabolism in Geodermatophilus ruber DSM 45317
Subsystem of EMBL GEMs Geodermatophilus ruber DSM 45317, a genome-scale metabolic model of Geodermatophilus ruber DSM 45317. It holds 5 reactions and 9 genes.
The model file names no subsystems; reactions are grouped by the subsystem or pathway that their identifiers have in BiGG, VMH, KEGG or MetaCyc, so a group may be only a fragment of its pathway.

reaction | equation | compartment | EC | gene rule | PMID
4HOXPACMOF: 4 hydroxyphenylacetate 3 monooxygenase FADH2 | Flavin adenine dinucleotide reduced + O2 + 4-Hydroxyphenylacetate -> Flavin adenine dinucleotide oxidized + H2O + 3-4-Dihydroxyphenylacetate | cytosol | 1.14.14.9 | WP_091328579.1 or WP_091329300.1 | -
DHPDO: 3 4 dihydroxyphenylacetate 2 3 dioxygenase | O2 + 3-4-Dihydroxyphenylacetate -> H+ + 2-Hydroxy-5-carboxymethylmuconate-Semialdehyde | cytosol | 1.13.11.15 | - | -
CMCMSAD: 4 carboxy 2 hydroxymuconate 6 semialdehyde dehydrogenase | H2O + Nicotinamide adenine dinucleotide + 2-Hydroxy-5-carboxymethylmuconate-Semialdehyde -> 2 H+ + Nicotinamide adenine dinucleotide - reduced + 5-Carboxymethyl-2-hydroxymuconate | cytosol | 1.2.1.60 | WP_091327693.1 | -
HPA3MO: 4 hydroxyphenylacetate 3 monooxygenase nadh | H+ + Nicotinamide adenine dinucleotide - reduced + O2 + 4-Hydroxyphenylacetate -> H2O + Nicotinamide adenine dinucleotide + 3-4-Dihydroxyphenylacetate | cytosol | 1.14.14.9 | WP_091326953.1 or WP_091328189.1 or WP_091328579.1 or WP_091329300.1 or (WP_091327422.1 and WP_091329300.1) | -
OPTCCL: 5 carboxy 2 oxohept 3 enedioate decarboxylation | H+ + 5-Carboxy-2-oxohept-3-enedioate -> CO2 + 2-Hydroxyhepta-2-4-dienedioate | cytosol | - | WP_091320166.1 or WP_091322460.1 or WP_091326748.1 | -

Genes: WP_091328579.1, WP_091329300.1, WP_091327693.1, WP_091326953.1, WP_091328189.1, WP_091327422.1, WP_091320166.1, WP_091322460.1, WP_091326748.1